Capsule polysaccharide biosynthesis in Aerococcus tenax

Class: Capsule biogenesis. Proteins placed by automatic annotation (unreviewed entries).

Member: non-specific protein-tyrosine kinase (EC 2.7.10.2). Genes: F6I34_09200 (A0A329NQA6)
  L-tyrosyl-[protein] + ATP = O-phospho-L-tyrosyl-[protein] + ADP + H(+) [RHEA:10596]
Other members. Genes: F6I34_02570 (A0A5N1BR88)
